Reactions with no subsystem in synthetic bacterium JCVI-Syn3A
Subsystem of mmsyn_V5_bmb_sw_exnh3_15 (BeeAnka/EFMlrs), a genome-scale metabolic model of synthetic bacterium JCVI-Syn3A. It holds 52 reactions and 41 genes.

- Glyceraldehyde 3-phosphate + H2O + NADP+ → 3-Phospho-D-glycerate + 2 H+ + NADPH in the cytosol. GAPDP, encoded by MMSYN1_0451.
- 3-Phospho-D-glyceroyl phosphate + DADP ⇌ 3-Phospho-D-glycerate + DATP in the cytosol. PGK2, encoded by MMSYN1_0606.
- 3-Phospho-D-glyceroyl phosphate + GDP ⇌ 3-Phospho-D-glycerate + GTP in the cytosol. PGK3, encoded by MMSYN1_0606.
- 3-Phospho-D-glyceroyl phosphate + DGDP ⇌ 3-Phospho-D-glycerate + DGTP in the cytosol. PGK4, encoded by MMSYN1_0606.
- 137 ATP + 38 DATP + 12 DCTP + 12 DGTP + 38 DTTP + 137 H2O → DNA + 137 ADP + 137 H+ + 137 Phosphate + 100 Diphosphate in the cytosol. DNAP, no gene assigned.
- 0.022954 1,2-diacylglycerol + 2.1e-05 Acyl carrier protein + 0.001776 DNA + 0.005039 RNA + 0.008658 L-Alanine + 0.002484 L-Arginine + 0.006266 L-Asparagine + 0.005442 L-Aspartate + 25.0033 ATP + 0.004658 Calcium + 0.039664 cholesterol + 0.055853 Chloride + 0.02097 cardiolipin + 0.000158 CoA + 0.001095 CTP + 0.000621 L-Cysteine + 1e-06 dUTPase + 5.7e-05 DATP + 3.8e-05 DCTP + 2.2e-05 DGTP + 6.8e-05 DTTP + 0.020433 fatty acid + 0.00021 FAD + 0.017299 Gal-DAG + 0.003283 L-Glutamine + 0.005754 L-Glutamate + 0.009022 Glycine + 0.00219 GTP + 25 H2O + 0.001213 L-Histidine + 0.008749 L-Isoleucine + 0.84016 Potassium + 0.008533 L-Leucine + 0.004288 lipogalactan + 0.009073 L-Lysine + 0.001765 L-Methionine + 0.00021 5,10-methenyltetrahydrofolate tri-L-glutamate + 0.007763 Magnesium + 0.057153 Sodium + 0.000105 NADP+ + 0.039359 phosphatidylglycerol + 0.002961 L-Phenylalanine + 0.003023 L-Proline + 0.012567 protein + 0.00021 pyridoxal phosphate + 0.006713 L-Serine + 0.006344 spermine + 0.006481 triacylglycerol + 0.00021 thiamin diphosphate + 0.006002 L-Threonine + 0.000415 L-Tryptophan + 0.002284 L-Tyrosine + 0.00219 UTP + 0.007066 L-Valine → 25 ADP + Biomass: total + 25 H+ + 24.9609 Phosphate in the cytosol. BIOMASS, no gene assigned.
- 2 H+ + 2 NADH + O2 → 2 H2O + 2 NAD+ in the cytosol. NADH oxidase (EC 1.6.3.1, 1.6.3.3), no gene assigned.
- ATP + Deoxyguanosine → ADP + DGMP + H+ in the cytosol. DGSNK, encoded by MMSYN1_0330 or MMSYN1_0382.
- ATP + Deoxycytidine → ADP + DCMP + H+ in the cytosol. DCYTK, encoded by MMSYN1_0330 or MMSYN1_0382.
- ATP + DTMP → ADP + DTDP in the cytosol. TMPK, encoded by MMSYN1_0045.
- DTDP + H+ + Phosphoenolpyruvate → DTTP + Pyruvate in the cytosol. PYK8, encoded by MMSYN1_0221.
- H+ + lipoyl-PdhC + Pyruvate → S-acetyldihydrolipoyl-PdhC + CO2 in the cytosol. PDH_E1, no gene assigned.
- S-acetyldihydrolipoyl-PdhC + CoA → Acetyl-CoA + dihydrolipoyl-PdhC in the cytosol. PDH_E2, encoded by MMSYN1_0227.
- dihydrolipoyl-PdhC + NAD+ → H+ + lipoyl-PdhC + NADH in the cytosol. PDH_E3, encoded by MMSYN1_0228.
- Acetaldehyde + CoA + lipoyl-PdhC → Acetyl-CoA + dihydrolipoyl-PdhC in the cytosol. PDH_acald, encoded by MMSYN1_0227.
- DUDP + H+ + Phosphoenolpyruvate → DUTP + Pyruvate in the cytosol. PYK9, encoded by MMSYN1_0221.
- CTP + H2O → CMP + H+ + Diphosphate in the cytosol. CTPDP, no gene assigned.
- ATP + fatty acid → ADP + acyl phosphate in the cytosol. FAKr, encoded by MMSYN1_0420 and MMSYN1_0616 and MMSYN1_0617.
- Acyl carrier protein + acyl phosphate → ACP-R + Phosphate in the cytosol. ACPPAT, encoded by MMSYN1_0419.
- acyl phosphate + Glycerol 3-phosphate → 1-acyl-glycerol 3-phosphate + Phosphate in the cytosol. APG3PAT, encoded by MMSYN1_0117.
- CTP + H+ + phosphatidic acid → CDP-diacylglycerol + Diphosphate in the cytosol. DASYN, encoded by MMSYN1_0304.
- CDP-diacylglycerol + Glycerol 3-phosphate → CMP + H+ + phosphatidylglycerol 3-phosphate in the cytosol. PGSA, encoded by MMSYN1_0875.
- H2O + phosphatidylglycerol 3-phosphate → phosphatidylglycerol + Phosphate in the cytosol. PGPP, encoded by MMSYN1_0214.
- 2 phosphatidylglycerol → cardiolipin + Glycerol in the cytosol. CLPNS, encoded by MMSYN1_0147.
- H2O + phosphatidic acid → 1,2-diacylglycerol + Phosphate in the cytosol. PAPA, no gene assigned.
- 1,2-diacylglycerol + UDP-galactofuranose → Gal-DAG + H+ + UDP in the cytosol. DAGGALT, encoded by MMSYN1_0114 or MMSYN1_0697.
- 1,2-diacylglycerol + UDP-galactan → H+ + lipogalactan + UDP in the cytosol. DAGPST, encoded by MMSYN1_0114.
- 88 UDP-galactofuranose → 87 H+ + 87 UDP + UDP-galactan in the cytosol. PSSYN, encoded by MMSYN1_0113.
- 3 H2O + Tetra-L-tryptophan → 4 L-Tryptophan in the cytosol. TRP4P, encoded by MMSYN1_0133 or MMSYN1_0305 or MMSYN1_0444 or MMSYN1_0479.
- 3 H2O + Tetra-L-tyrosine → 4 L-Tyrosine in the cytosol. TYR4P, encoded by MMSYN1_0133 or MMSYN1_0305 or MMSYN1_0444 or MMSYN1_0479.
- 3 H2O + Tetra-L-valine → 4 L-Valine in the cytosol. VAL4P, encoded by MMSYN1_0133 or MMSYN1_0305 or MMSYN1_0444 or MMSYN1_0479.
- 3 H2O + Tetra-L-serine → 4 L-Serine in the cytosol. SER4P, encoded by MMSYN1_0133 or MMSYN1_0305 or MMSYN1_0444 or MMSYN1_0479.
- L-Serine + tetrahydrofolate tri-L-glutamate → Glycine + H2O + 5,10-methylenetetrahydrofolate tri-L-glutamate in the cytosol. GHMT, encoded by MMSYN1_0799.
- 3 H2O + Tetra-L-methionine → 4 L-Methionine in the cytosol. MET4P, encoded by MMSYN1_0133 or MMSYN1_0305 or MMSYN1_0444 or MMSYN1_0479.
- H+ + Nicotinate + 5-Phospho-alpha-D-ribose 1-diphosphate → Nicotinate D-ribonucleotide + Diphosphate in the cytosol. NCTPPRT, encoded by MMSYN1_0614.
- ATP + Deamino-NAD+ + NH3 → AMP + NAD+ + Diphosphate in the cytosol. NADS, encoded by MMSYN1_0378.
- ATP + NADH → ADP + H+ + NADPH in the cytosol. NADHK, encoded by MMSYN1_0259.
- H2O + 5,10-methenyltetrahydrofolate tri-L-glutamate → 10-formyltetrahydrofolate tri-L-glutamate + H+ in the cytosol. MTHFC, encoded by MMSYN1_0684.
- 68 ATP + 20 CTP + 25 GTP + 41 H2O + 28 UTP → RNA + 41 ADP + 41 H+ + 41 Phosphate + 100 Diphosphate in the cytosol. RNAP, no gene assigned.
- RNA + 100 H2O → 27 AMP + 20 CMP + 25 GMP + 100 H+ + 28 UMP in the cytosol. RNA_degrad, no gene assigned.
- ATP [cytosol] + H2O [cytosol] + Potassium [extracellular space] + Sodium [cytosol] → ADP [cytosol] + H+ [cytosol] + Potassium [cytosol] + Sodium [extracellular space] + Phosphate [cytosol]. Kt6, encoded by MMSYN1_0685 and MMSYN1_0686.
- DCDP + H+ + Phosphoenolpyruvate → DCTP + Pyruvate in the cytosol. PYK7, encoded by MMSYN1_0221.
- DCTP + H2O → DCMP + H+ + Diphosphate in the cytosol. DCTPDP, no gene assigned.
- DCTP + H2O → DCDP + H+ + Phosphate in the cytosol. DCTPMP, no gene assigned.
- DCDP + H2O → DCMP + H+ + Phosphate in the cytosol. DCDPMP, no gene assigned.
- ATP + DUMP + L-Glutamine + H2O → ADP + DCMP + L-Glutamate + 2 H+ + Phosphate in the cytosol. CTPSDUMP, encoded by MMSYN1_0129.
- 5-Formyltetrahydrofolate + 2 ATP + 2 L-Glutamate → 5-formyltetrahydrofolate tri-L-glutamate + 2 ADP + 2 H+ + 2 Phosphate in the cytosol. 5FTHFPGS, encoded by MMSYN1_0823.
- L-Asparagine + ATP + L-glutamyl-tRNA(Gln) + H2O → ADP + L-Aspartate + L-Glutaminyl-tRNA(Gln) + H+ + Phosphate in the cytosol. GLNTRAT2, encoded by MMSYN1_0687 and MMSYN1_0688 and MMSYN1_0689.
- 23 L-Alanyl-tRNA(Ala) + 12 L-Arginyl-tRNA(Arg) + 27 L-Asparaginyl-tRNA(Asn) + 23 L-Aspartyl-tRNA(Asp) + 896 ATP + 2 L-Cysteinyl-tRNA(Cys) + N-formylmethionyl-tRNA(Met) + 15 L-Glutaminyl-tRNA(Gln) + 27 L-Glutamyl-tRNA(Glu) + 21 Glycyl-tRNA(Gly) + 899 H2O + 5 L-Histidyl-tRNA(His) + 36 L-Isoleucyl-tRNA(Ile) + 36 L-Leucyl-tRNA(Leu) + 39 L-lysyl-tRNA(Lys) + 7 L-methionyl-tRNA(Met) + 16 L-Phenylalanyl-tRNA(Phe) + 11 L-Prolyl-tRNA(Pro) + 23 L-Seryl-tRNA(Ser) + 22 L-Threonyl-tRNA(Thr) + 3 L-Tryptophanyl-tRNA(Trp) + 13 L-Tyrosyl-tRNA(Tyr) + 24 L-Valyl-tRNA(Val) → 896 ADP + Formate + 1282 H+ + L-Methionine + 896 Phosphate + protein + 23 TRNA(Ala) + 12 TRNA(Arg) + 27 TRNA(Asn) + 23 TRNA(Asp) + 2 TRNA(Cys) + 15 TRNA(Gln) + 27 tRNA(Glu) + 21 TRNA(Gly) + 5 TRNA(His) + 36 TRNA(Ile) + 36 TRNA(Leu) + 39 TRNA(Lys) + 8 TRNA(Met) + 16 TRNA(Phe) + 11 TRNA(Pro) + 23 TRNA(Ser) + 22 TRNA(Thr) + 3 TRNA(Trp) + 13 TRNA(Tyr) + 24 TRNA(Val) in the cytosol. Protein_transl, encoded by MMSYN1_0201 and MMSYN1_0650.
- 225 ATP + 609 H2O + protein → 225 ADP + 23 L-Alanine + 12 L-Arginine + 27 L-Asparagine + 23 L-Aspartate + 2 L-Cysteine + 15 L-Glutamine + 27 L-Glutamate + 21 Glycine + 225 H+ + 5 L-Histidine + 36 L-Isoleucine + 36 L-Leucine + 39 L-Lysine + 7 L-Methionine + 16 L-Phenylalanine + 225 Phosphate + 11 L-Proline + 23 L-Serine + 22 L-Threonine + 3 L-Tryptophan + 13 L-Tyrosine + 24 L-Valine in the cytosol. Protein_degrad, encoded by MMSYN1_0394.
- 2 L-Alanyl-tRNA(Ala) + 3 L-Arginyl-tRNA(Arg) + 3 L-Asparaginyl-tRNA(Asn) + 8 L-Aspartyl-tRNA(Asp) + 169 ATP + N-formylmethionyl-tRNA(Met) + 3 L-Glutaminyl-tRNA(Gln) + 6 L-Glutamyl-tRNA(Glu) + 3 Glycyl-tRNA(Gly) + 172 H2O + 7 L-Isoleucyl-tRNA(Ile) + 13 L-Leucyl-tRNA(Leu) + 7 L-lysyl-tRNA(Lys) + 2 L-methionyl-tRNA(Met) + L-Phenylalanyl-tRNA(Phe) + 6 L-Seryl-tRNA(Ser) + 3 L-Threonyl-tRNA(Thr) + L-Tyrosyl-tRNA(Tyr) + 4 L-Valyl-tRNA(Val) → 169 ADP + apoprotein (acyl carrier protein) + Formate + 242 H+ + L-Methionine + 169 Phosphate + 2 TRNA(Ala) + 3 TRNA(Arg) + 3 TRNA(Asn) + 8 TRNA(Asp) + 3 TRNA(Gln) + 6 tRNA(Glu) + 3 TRNA(Gly) + 7 TRNA(Ile) + 13 TRNA(Leu) + 7 TRNA(Lys) + 3 TRNA(Met) + TRNA(Phe) + 6 TRNA(Ser) + 3 TRNA(Thr) + TRNA(Tyr) + 4 TRNA(Val) in the cytosol. ACP_transl, encoded by MMSYN1_0201 and MMSYN1_0621 and MMSYN1_0650.
- 4 L-Alanyl-tRNA(Ala) + 2 L-Arginyl-tRNA(Arg) + 28 L-Asparaginyl-tRNA(Asn) + 9 L-Aspartyl-tRNA(Asp) + 387 ATP + 2 L-Cysteinyl-tRNA(Cys) + N-formylmethionyl-tRNA(Met) + 9 L-Glutaminyl-tRNA(Gln) + 13 L-Glutamyl-tRNA(Glu) + 3 Glycyl-tRNA(Gly) + 389 H2O + L-Histidyl-tRNA(His) + 22 L-Isoleucyl-tRNA(Ile) + 16 L-Leucyl-tRNA(Leu) + 15 L-lysyl-tRNA(Lys) + 12 L-Phenylalanyl-tRNA(Phe) + L-Prolyl-tRNA(Pro) + 9 L-Seryl-tRNA(Ser) + 5 L-Threonyl-tRNA(Thr) + 3 L-Tryptophanyl-tRNA(Trp) + 10 L-Tyrosyl-tRNA(Tyr) + 2 L-Valyl-tRNA(Val) → 387 ADP + dUTPase + Formate + 554 H+ + 387 Phosphate + 4 TRNA(Ala) + 2 TRNA(Arg) + 28 TRNA(Asn) + 9 TRNA(Asp) + 2 TRNA(Cys) + 9 TRNA(Gln) + 13 tRNA(Glu) + 3 TRNA(Gly) + TRNA(His) + 22 TRNA(Ile) + 16 TRNA(Leu) + 15 TRNA(Lys) + TRNA(Met) + 12 TRNA(Phe) + TRNA(Pro) + 9 TRNA(Ser) + 5 TRNA(Thr) + 3 TRNA(Trp) + 10 TRNA(Tyr) + 2 TRNA(Val) in the cytosol. dUTPase_transl, encoded by MMSYN1_0201 and MMSYN1_0447.